EMBL GEMs Nautella italica CECT 7645: Glycine and Serine Metabolism
Organism: Nautella italica CECT 7645
10 reactions and 13 genes.
The model file names no subsystems; reactions are grouped by the subsystem or pathway that their identifiers have in BiGG, VMH, KEGG or MetaCyc, so a group may be only a fragment of its pathway.

1. D-serine dehydrogenase
   NADP+ + D-Serine <=> 2-Aminomalonate semialdehyde + H+ + NADPH  (cytosol)
   Genes: WP_008562451.1

2. L-serine dehydrogenase, EC 1.1.1.276
   NADP+ + L-Serine <=> 2-Aminomalonate semialdehyde + H+ + NADPH  (cytosol)
   Genes: WP_008561207.1 or WP_008562451.1

3. Glycerate kinase, EC 2.7.1.31
   ATP + (R)-Glycerate => D-Glycerate 2-phosphate + ADP + H+  (cytosol)
   Genes: WP_050686771.1

4. Phosphoglycerate dehydrogenase, EC 1.1.1.95
   3-Phospho-D-glycerate + NAD+ => 3-Phosphohydroxypyruvate + H+ + NADH  (cytosol)
   Genes: serA

5. Phosphoserine transaminase, EC 2.6.1.52
   3-Phosphohydroxypyruvate + L-Glutamate => 2-Oxoglutarate + O-Phospho-L-serine  (cytosol)
   Genes: WP_050687397.1

6. Phosphoserine phosphatase (L-serine), EC 3.1.3.3
   H2O + O-Phospho-L-serine => Phosphate + L-Serine  (cytosol)
   Genes: WP_050687450.1

7. Glycine hydroxymethyltransferase, reversible, EC 2.1.2.1
   L-Serine + 5,6,7,8-Tetrahydrofolate <=> Glycine + H2O + 5,10-Methylenetetrahydrofolate  (cytosol)
   Genes: glyA or WP_008562053.1

8. Glycine C-acetyltransferase, EC 2.3.1.37
   Acetyl-CoA + Glycine <=> L-2-Amino-3-oxobutanoate + CoA  (cytosol)
   Genes: WP_050687393.1

9. L-serine deaminase, EC 4.3.1.19
   L-Serine => Ammonium + Pyruvate  (cytosol)
   Genes: KUV39_RS08345 or WP_008562696.1 or WP_050687403.1

10. L-threonine dehydrogenase, EC 1.1.1.103
   NAD+ + L-Threonine => L-2-Amino-3-oxobutanoate + H+ + NADH  (cytosol)
   Genes: WP_050687448.1